D-alanine biosynthesis in Tetzosporium hominis

Class: Amino-acid biosynthesis. Proteins placed by automatic annotation (unreviewed entries).

Sub-pathway: D-alanine from L-alanine
Step 1 of 1: alanine racemase (EC 5.1.1.1). Genes: alr (CF394_09470, A0A264W337)
  L-alanine = D-alanine [RHEA:20249]
